MapMan bin: Photosynthesis > calvin cycle > phosphopentose epimerase
Species: Chlamydomonas reinhardtii
Database: MapMan bin assignment (PLAZA 5.0)
Identifier: 1.2.10
Parent bin: Photosynthesis > calvin cycle

Genes assigned to this bin (1):
- CHLRE_12g511900v5 (uncharacterized protein)
